# Solute transport > carrier-mediated transport > ZIP family > metal cation transporter (ZIP13)

Organism: Zea mays
Source: MapMan bin assignment (PLAZA 5.0)

Genes assigned to this bin (1):
- LOC100191969 (uncharacterized LOC100191969)

Identifier: 24.2.11.2
Parent bin: Solute transport > carrier-mediated transport > ZIP family
